LPS core biosynthesis in Candidatus Enterovibrio altilux

Class: Bacterial outer membrane biogenesis. Proteins placed by automatic annotation (unreviewed entries).

Member: D-glycero-beta-D-manno-heptose-7-phosphate kinase (EC 2.7.1.167); D-glycero-beta-D-manno-heptose 1-phosphate adenylyltransferase (EC 2.7.7.70). Genes: hldE (BTN50_0490, A0A291B7L8)
  D-glycero-beta-D-manno-heptose 7-phosphate + ATP = D-glycero-beta-D-manno-heptose 1,7-bisphosphate + ADP + H(+) [RHEA:27473]
  D-glycero-beta-D-manno-heptose 1-phosphate + ATP + H(+) = ADP-D-glycero-beta-D-manno-heptose + diphosphate [RHEA:27465]
Member: lipid IVA 3-deoxy-D-manno-octulosonic acid transferase (EC 2.4.99.12). Genes: BTN50_0874 (A0A291B8Q9)
  lipid IVA (E. coli) + CMP-3-deoxy-beta-D-manno-octulosonate = alpha-Kdo-(2->6)-lipid IVA (E. coli) + CMP + H(+) [RHEA:28066]
Member: 3-deoxy-D-manno-octulosonic acid kinase (EC 2.7.1.166). Genes: kdkA (BTN50_0873, A0A291B8Q4)
  an alpha-Kdo-(2->6)-lipid IVA + ATP = a 4-O-phospho-alpha-Kdo-(2->6)-lipid IVA + ADP + H(+) [RHEA:74271]
